Pathway: RNA polymerase - Isoptericola dokdonensis
KEGG pathway ido03020
Organism: Isoptericola dokdonensis (Prokaryotes > Bacteria > Actinomycetota > Isoptericola)
The steps and any description are KEGG's general ones. This genome's genes are matched to them by orthology.
Class: Genetic Information Processing > Transcription

Genes:
rpoB (I598_1644): DNA-directed RNA polymerase subunit beta [K03043; EC 2.7.7.6]
rpoC (I598_1643): DNA-directed RNA polymerase subunit beta' [K03046; EC 2.7.7.6]
rpoA (I598_1610): DNA-directed RNA polymerase subunit alpha [K03040; EC 2.7.7.6]
rpoZ (I598_0596): DNA-directed RNA polymerase subunit omega [K03060; EC 2.7.7.6]
